4 hydroxyphenylacetate catabolism in Castellaniella defragrans 65Phen
Subsystem of EMBL GEMs Castellaniella defragrans 65Phen, a genome-scale metabolic model of Castellaniella defragrans 65Phen. It holds 8 reactions and 8 genes.
The model file names no subsystems; reactions are grouped by the subsystem or pathway that their identifiers have in BiGG, VMH, KEGG or MetaCyc, so a group may be only a fragment of its pathway.

reaction | equation | compartment | EC | gene rule | PMID
4HOXPACMOF: 4 hydroxyphenylacetate 3 monooxygenase FADH2 | FADH2 + O2 + 4-Hydroxyphenylacetate -> FAD + H2O + 3-4-Dihydroxyphenylacetate | cytosol | 1.14.14.9 | WP_043680158.1 | -
DHPDO: 3 4 dihydroxyphenylacetate 2 3 dioxygenase | O2 + 3-4-Dihydroxyphenylacetate -> H+ + 2-Hydroxy-5-carboxymethylmuconate-Semialdehyde | cytosol | 1.13.11.15 | WP_043684561.1 | -
CMCMSAD: 4 carboxy 2 hydroxymuconate 6 semialdehyde dehydrogenase | H2O + NAD+ + 2-Hydroxy-5-carboxymethylmuconate-Semialdehyde -> 2 H+ + NADH + 5-Carboxymethyl-2-hydroxymuconate | cytosol | 1.2.1.60 | WP_043684564.1 | -
CMHMI: 5 carboxymethyl 2 hydroxymuconate delta isomerase | 5-Carboxymethyl-2-hydroxymuconate -> 5-Carboxy-2-oxohept-3-enedioate | cytosol | 5.3.3.10 | WP_043684558.1 | -
OPTCCL: 5 carboxy 2 oxohept 3 enedioate decarboxylation | H+ + 5-Carboxy-2-oxohept-3-enedioate -> CO2 + 2-Hydroxyhepta-2-4-dienedioate | cytosol | - | WP_043680226.1 or WP_052355956.1 | -
2HH24DDH: 2hh24dd hydratase | H2O + 2-Hydroxyhepta-2-4-dienedioate -> 4-Hydroxy-2-ketopimelate | cytosol | - | WP_052355955.1 | -
4H2KPILY: 4h2kpi Lyase | 4-Hydroxy-2-ketopimelate -> Pyruvate + Succinic semialdehyde | cytosol | 4.1.2.52 | WP_043684555.1 | -
HPA3MO: 4 hydroxyphenylacetate 3 monooxygenase nadh | H+ + NADH + O2 + 4-Hydroxyphenylacetate -> H2O + NAD+ + 3-4-Dihydroxyphenylacetate | cytosol | 1.14.14.9 | WP_043680158.1 | -

Genes: WP_052355955.1, WP_043684555.1, WP_043680158.1, WP_043684564.1, WP_043684558.1, WP_043684561.1, WP_043680226.1, WP_052355956.1